# BnaA02g15420D targets (part 2 of 2)

Organism: Brassica napus
Source: PlantRegMap
Method: promoter motif matches that lie in conserved elements or pass the FunTFBS conservation filter

Targets with a functional binding site (FunTFBS), continued:
BnaC03g00670D, BnaUnng02980D, BnaA10g24960D, BnaCnng19100D, BnaC04g50760D, BnaC04g09220D, BnaCnng08540D, BnaC08g43710D, BnaC03g44680D, BnaA04g05680D, BnaA07g14570D, BnaC02g22410D, BnaA07g36140D, BnaC04g53910D, BnaA03g36100D, BnaC03g63800D, BnaCnng52800D, BnaA03g45250D, BnaA09g31370D, BnaC03g21860D, BnaC07g34050D, BnaC06g28400D, BnaC05g42390D, BnaC05g35520D, BnaC08g43120D,
BnaC05g33830D, BnaA03g20210D, BnaC07g29410D, BnaA02g30790D, BnaAnng09480D, BnaA04g07390D, BnaC03g42170D, BnaA07g33710D, BnaC06g21980D, BnaA08g13300D, BnaC04g53350D, BnaCnng28410D, BnaC09g26760D, BnaUnng02050D, BnaC06g01020D, BnaCnng39710D, BnaC03g73230D, BnaC08g46920D, BnaA06g28480D, BnaA09g55040D, BnaC04g47590D, BnaC01g36000D, BnaC05g44670D, BnaC01g23510D, BnaC07g39160D,
BnaA10g02980D, BnaAnng09060D, BnaA05g05400D, BnaCnng04950D, BnaC02g39540D, BnaA10g24880D, BnaC03g14800D, BnaC08g19850D, BnaC03g12300D, BnaA09g42980D, BnaC04g50350D, BnaC03g35450D, BnaA03g24670D, BnaA01g33570D, BnaC03g21820D, BnaC05g43310D, BnaCnng35060D, BnaA09g45070D, BnaC03g41050D, BnaAnng12950D, BnaC06g31060D, BnaC06g29790D, BNAC05G39960D, BnaC05g49240D, BnaA08g01490D,
BnaC04g00120D, BnaCnng29070D, BnaA09g50200D, BnaAnng33520D, BnaAnng00790D, BnaCnng48330D, BnaC07g36220D, BnaC08g01090D, BnaC09g44000D, BnaA01g13330D, BnaC02g06770D, BnaA01g37160D, BnaC03g33800D, BnaC06g01650D, BnaA10g23220D, BnaA01g17960D, BnaC06g35630D, BnaC06g30720D, BnaC03g40470D, BnaA03g01680D, BnaA09g43890D, BnaCnng56450D, BnaAnng18180D, BnaC07g48450D, BnaC05g19860D,
BnaC05g13710D, BnaA03g55320D, BnaA07g22050D, BnaC02g46320D, BnaC06g38380D, BnaA09g06510D, BnaC03g43010D, BnaA03g16890D, BnaAnng24790D, BnaA07g08800D, BnaA05g01230D, BnaC08g37520D, BnaA03g31900D, BnaC08g03400D, BnaCnng70760D, BnaC03g33040D, BnaA09g44550D, BnaC02g09910D, BnaC09g26820D, BnaA01g08040D, BnaA03g39280D, BnaA02g15570D, BnaAnng37270D, BnaA07g26710D, BnaAnng29860D,
BnaCnng39960D, BnaC08g12820D, BnaC03g27630D, BnaA02g03260D, BnaC01g11160D, BnaA08g14360D, BnaC07g36490D, BnaC05g40400D, BnaC01g03270D, BnaC06g02570D, BnaC09g33570D, BnaC05g47940D, BnaA04g27120D, BnaA05g08040D, BnaC08g43110D, BnaA05g08830D, BnaC04g47870D, BnaA04g13080D, BnaA07g36160D, BnaC04g51890D, BnaA06g29110D, BnaC09g06320D, BnaC08g33510D, BnaA03g31560D, BnaA10g00620D,
BnaC06g16650D, BnaC04g04270D, BnaC02g08310D, BnaA09g12640D, BnaCnng13740D, BnaC01g17900D, BnaC02g12070D, BnaA03g08480D, BnaC03g36270D, BnaA01g02930D, BnaC04g04830D, BnaC07g12090D, BnaC09g29420D, BnaA01g03380D, BnaCnng10240D, BnaA08g19220D, BnaC03g70000D, BnaA04g22120D, BnaC08g33700D, BnaC06g31410D, BnaC07g20970D, BnaA01g04280D, BnaA07g32480D, BnaC05g51820D, BnaC09g41040D,
BnaC01g09020D, BnaC06g17730D, BnaA02g10390D, BnaA04g11910D, BnaA10g03970D, BnaAnng39670D, BnaA02g19300D, BnaA06g29600D, BnaC02g06870D, BnaA04g18630D, BnaA09g45330D, BnaA09g34790D, BnaA07g00020D, BnaC05g05080D, BnaC09g31980D, BnaA02g06610D, BnaC09g19690D, BnaC08g49940D, BnaA10g25460D, BnaA02g33940D, BnaCnng78500D, BnaCnng49640D, BnaC05g17750D, BnaC04g37920D, BnaA09g03410D,
BnaC02g22230D, BnaC08g07950D, BnaA10g06360D, BnaC05g44440D, BnaA10g04230D, BnaC07g45620D, BnaA06g29290D, BnaA09g32330D, BnaC09g19590D, BnaC05g43300D, BnaA02g34630D, BnaC04g31270D, BnaA02g20780D, BnaA06g36410D, BnaA03g13520D, BnaC05g18730D, BnaA09g43320D, BnaAnng16460D, BnaC05g00680D, BnaC08g39140D, BnaC03g39470D, BnaA02g36430D, BnaC06g13710D, BnaA08g28590D, BnaC08g07920D,
BnaC07g27630D, BnaC07g06500D, BnaC01g34280D, BnaA04g23750D, BnaA07g04010D, BnaC07g23740D, BnaCnng03650D, BnaC01g07660D, BnaA06g38260D, BnaA06g36940D, BnaCnng03440D, BnaCnng21880D, BnaA06g34170D, BnaC04g22690D, BnaAnng11150D, BnaA03g34280D, BnaA02g28480D, BnaA10g17680D, BnaC08g09730D, BnaC09g50150D, BnaC09g37230D, BnaC05g36940D, BnaAnng39680D, BnaC04g49930D, BnaC08g35580D,
BnaA03g03630D, BnaC04g47530D, BnaA07g22270D, BnaA01g00830D, BnaC08g23750D, BnaA02g28470D, BnaC04g05690D, BnaA05g11110D, BnaA05g36900D, BnaAnng16540D, BnaA09g08490D, BnaC09g34350D, BnaC06g29220D, BnaC07g10360D, BnaA04g20770D, BnaA01g21130D, BnaCnng34680D, BnaC07g39750D, BnaA09g12190D, BnaA01g02800D, BnaA08g21810D, BnaC01g25670D, BnaA03g31700D, BnaCnng77470D, BnaA08g30790D,
BnaC03g16910D, BnaCnng20700D, BnaC08g07140D, BnaA04g02750D, BnaCnng51130D, BnaA03g42630D, BnaC03g70180D, BnaCnng77920D, BnaC09g18090D, BnaC03g06840D, BNAA09G52200D, BnaA10g22770D, BnaA05g07120D, BnaA04g17630D, BnaCnng36850D, BnaA07g18350D, BnaA06g03910D, BnaAnng41820D, BnaA03g59060D, BnaCnng72310D, BnaC03g66000D, BnaA01g19220D, BnaA03g27600D, BnaC06g05410D, BnaA04g07440D,
BnaA04g19110D, BnaC09g40670D, BnaC06g38670D, BnaC07g13890D, BnaA06g08640D, BnaC08g49390D, BnaAnng37020D, BNACNNG41560D, BnaC09g02920D, BnaC03g21390D, BnaC09g52430D, BnaC08g06380D, BnaC04g16720D, BnaC02g39800D, BnaAnng06960D, BnaC04g00220D, BnaA06g16180D, BnaA03g29520D, BnaC06g00870D, BnaC06g26410D, BnaA03g17750D, BnaA06g33930D, BnaC07g11450D, BnaC04g51350D, BnaUnng01520D,
BnaA02g08240D, BNAC03G49810D, BnaA10g16060D, BnaC02g00520D, BnaC02g39470D, BNAC02G38620D, BnaC03g76950D, BnaC06g37270D, BnaA05g04450D, BnaCnng36360D, BnaA02g13990D, BnaA03g46980D, BnaCnng00090D, BnaC05g48560D, BnaC06g29980D, BnaA04g02860D, BnaA08g02090D, BnaCnng06230D, BnaC08g30840D, BnaC02g25100D, BnaC05g21030D, BnaC03g40700D, BnaA03g31800D, BnaA03g20220D, BnaC06g20910D,
BNAA01G05730D, BnaC01g18470D, BnaA06g28690D, BnaC08g31270D, BnaA04g21570D, BnaA08g30500D, BnaC03g50810D, BnaCnng23560D, BnaA04g13960D, BnaC03g16280D, BnaA04g02520D, BnaC08g39970D, BnaC04g40590D, BnaA03g56000D, BnaA07g12040D, BnaCnng66990D, BnaC04g15750D, BnaC04g55760D, BnaA08g20440D, BnaA08g31490D, BnaC05g33800D, BnaC01g15420D, BnaC09g39130D, BnaA01g15390D, BnaA06g34630D,
BnaA01g05230D, BnaC09g54540D, BnaC02g01080D, BnaC09g19800D, BnaC04g38760D, BnaA03g26300D, BnaA03g27610D, BnaC06g17710D, BnaCnng18330D, BnaC06g01530D, BnaA03g15670D, BnaA06g32110D, BnaCnng58040D, BnaAnng35200D, BnaC08g49230D, BnaA03g37220D, BnaA10g13490D, BNAC05G16910D, BnaA07g03020D, BnaC08g17600D, BnaA05g36370D, BNAC07G10170D, BnaA07g36800D, BnaC03g28190D, BnaCnng66540D,
BnaC09g40160D, BnaC02g46190D, BnaA07g01510D, BnaA05g26270D, BnaC01g32910D, BnaC06g08920D, BnaA09g36870D, BnaA07g05060D, BnaC02g31780D, BnaC05g31440D, BnaC09g07870D, BnaCnng73030D, BnaC02g39790D, BnaA09g49520D, BnaC05g28700D, BnaC04g11520D, BnaA09g55200D, BnaAnng34580D, BnaA07g16150D, BnaC01g07910D, BnaC08g13470D, BnaA09g51270D, BnaA03g42970D, BnaC08g41290D, BnaA02g28850D,
BnaC01g07650D, BnaC04g55770D, BnaC09g49790D, BnaA09g49980D, BnaC07g13720D, BnaC03g67920D, BnaA03g21320D, BnaA09g41040D, BnaA01g01180D, BnaA10g12880D, BnaC04g39540D, BnaCnng63030D, BnaA01g10770D, BnaC02g27270D, BnaC05g41930D, BnaAnng04340D, BnaA09g04560D, BnaC08g18120D, BnaA05g00550D, BnaAnng12110D, BnaC09g30510D, BnaC09g49800D, BnaA10g16300D, BnaC01g24790D, BnaA09g32430D,
BnaA08g04140D, BnaC03g62510D, BnaA05g12680D, BnaC04g32980D, BnaC02g04270D, BnaC02g14920D, BnaA01g13730D, BnaA03g00080D, BnaA05g19810D, BnaC09g21550D, BnaA03g11920D, BnaA01g25060D, BnaCnng75910D, BnaCnng09560D, BnaA10g27050D, BnaA07g05190D, BnaA06g40500D, BnaC09g41840D, BnaA05g16610D, BnaC04g00890D, BnaC04g06780D, BnaC04g21190D, BnaC09g12900D, BnaC03g63950D, BnaC09g09330D,
BnaA08g19560D, BnaA03g21950D, BnaUnng01930D, BnaA05g00790D, BnaC03g40780D, BnaA09g22610D, BnaA03g01810D, BnaA02g02930D, BnaA10g22960D, BnaC03g59930D, BnaA08g02420D, BnaC03g08900D, BNACNNG01470D, BnaA05g08240D, BnaC09g27490D, BnaC01g06300D, BnaA10g11890D, BnaC04g47090D, BnaAnng37210D, BnaA09g27910D, BnaC04g09260D, BnaC09g41760D, BnaCnng65110D, BnaCnng73220D, BnaC09g49950D,
BnaA08g30870D, BnaA05g25850D, BnaC08g37740D, BnaC09g22110D, BnaC05g24520D, BnaAnng04830D, BnaC08g45410D, BnaA05g12930D, BnaAnng22930D, BnaC09g11390D, BnaA09g51560D, BnaA02g35820D, BnaC08g24710D, BnaA09g07650D, BnaCnng47820D, BnaC04g28400D, BnaA03g36410D, BnaC08g25950D, BnaA07g14100D, BnaA07g03320D, BnaC03g23660D, BnaC04g27910D, BnaC05g06190D, BnaC02g08480D, BnaC06g07550D,
BnaA03g30140D, BnaAnng23040D, BnaA01g08530D, BnaA10g17670D, BnaA06g24420D, BnaA02g34210D, BnaC04g41960D, BnaC04g24960D, BnaC04g42760D, BnaA03g01870D, BnaC07g11020D, BnaCnng77060D, BnaCnng66390D, BnaA10g27450D, BnaA04g20380D, BnaC05g46090D, BnaA06g30650D, BnaA02g37140D, BnaA07g22610D, BnaA01g36990D, BnaA01g31510D, BnaC05g03340D, BnaC01g00040D, BnaC03g51120D, BnaA05g10300D,
BnaA01g26790D, BnaA07g26330D, BnaCnng54050D, BnaC08g28880D, BnaC06g36020D, BnaAnng24570D, BnaA05g00050D, BnaC07g24220D, BnaC03g20410D, BnaCnng56480D, BnaC06g12420D, BnaAnng16380D, BnaCnng24810D, BnaC04g39660D, BnaC07g08810D, BnaC02g12910D, BnaA03g28530D, BnaA01g33310D, BnaCnng20980D, BnaA01g35260D, BnaC06g25650D, BnaC04g53700D, BnaA01g02130D, BnaA03g05800D, BNAC04G24950D,
BnaC03g36990D, BnaA09g19620D, BnaA02g14860D, BnaC07g23530D, BnaC03g01630D, BnaC01g04600D, BnaA08g08100D, BnaA06g36000D, BnaC09g26370D, BnaC03g11180D, BnaC08g44150D, BnaC01g00610D, BnaC02g47200D, BnaA04g25970D, BnaA05g08050D, BnaC03g51670D, BnaC03g01880D, BnaC01g40080D, BnaC07g21370D, BnaC04g52130D, BnaC05g03770D, BnaC03g14670D, BNAC07G18590D, BnaCnng25340D, BnaA04g20930D,
BnaA04g18300D, BnaA09g36970D, BnaA10g24930D, BnaAnng27950D, BnaC06g21540D, BnaA03g52870D, BnaA02g29070D, BnaA07g22690D, BnaA08g16260D, BnaC08g08840D, BnaC08g43470D, BnaC09g09660D, BnaC06g42370D, BnaC03g01190D, BnaA03g01850D, BnaUnng04530D, BnaC03g02230D, BnaC05g47170D, BnaC08g37750D, BnaC09g24620D, BnaA09g45900D, BnaC02g32100D, BnaC02g15420D, BnaC06g00010D, BnaC02g19810D,
BnaC06g12630D, BnaA07g23820D, BnaA10g10280D, BnaC02g06250D, BnaA09g13000D, BnaA09g28190D, BnaA07g17530D, BnaA03g30070D, BnaC05g50860D, BnaC08g21390D, BnaC09g21730D, BnaA02g30810D, BnaC07g44380D, BnaA05g10060D, BnaA07g38880D, BnaA07g36310D, BnaA09g44250D, BnaC01g42600D, BnaAnng06280D, BnaA03g09590D, BnaA01g09540D, BnaA06g03230D, BnaAnng21480D, BnaC03g34590D, BnaC01g20060D,
BnaC09g52750D, BnaA01g10630D, BnaA08g00040D, BnaCnng75930D, BnaA05g11900D, BnaA02g11280D, BnaC02g05360D, BnaCnng18840D, BnaC03g45740D, BnaA05g22280D, BnaC09g21930D, BnaC04g02540D, BnaA03g33540D, BnaA10g07820D, BnaAnng16580D, BnaC05g01980D, BnaC02g03780D, BnaC08g20790D, BnaAnng24330D, BnaA08g16400D, BnaC07g33500D, BnaA05g30300D, BnaA07g10960D, BnaA03g28160D, BnaCnng15510D,
BnaC09g39150D, BNACNNG24830D, BnaA01g29810D, BnaCnng25960D, BnaC07g15460D, BnaA05g07270D, BnaCnng16180D, BnaCnng74560D, BnaA03g11790D, BnaC04g17710D, BnaC08g15700D, BnaA02g31010D, BnaC04g02200D, BnaA10g23620D, BnaA09g28200D, BnaA03g21720D, BnaA10g24890D, BnaA09g30770D, BnaA02g02330D, BnaA01g06590D, BnaCnng65860D, BnaC01g10230D, BnaC03g03660D, BnaA04g21480D, BnaC03g15550D,
BnaA08g16200D, BnaC01g30070D, BnaC05g07590D, BnaC01g18280D, BNAA08G01890D, BnaC03g76390D, BnaA06g17650D, BnaA06g40230D, BnaA03g20700D, BnaA10g24870D, BnaA08g30470D, BnaA06g32180D, BnaC05g45670D, BnaA05g22610D, BnaC07g45590D, BnaAnng31810D, BnaCnng60220D, BnaC07g35230D, BnaA06g24660D, BnaA09g01630D, BnaA02g18850D, BnaC03g40930D, BnaC06g10870D, BnaA07g24360D, BNAA03G55330D,
BnaC04g44920D, BnaC01g11800D, BNAANNG05680D, BnaC01g42270D, BnaC05g04840D, BnaA04g10700D, BnaA04g07160D, BnaCnng14280D, BnaA04g26300D, BnaA01g10290D, BNAC05G34980D, BnaAnng06290D, BnaA06g39810D, BnaC01g28420D, BnaAnng11590D, BnaC04g51120D, BnaC03g58190D, BnaC03g54490D, BnaC05g10710D, BnaC07g21450D, BnaA05g00040D, BnaC03g04920D, BnaA08g18050D, BnaC03g48450D, BnaC05g51360D,
BnaC06g10710D, BnaA05g13520D, BnaAnng08510D, BnaC05g51430D, BnaC03g14820D, BnaC06g31050D, BnaA07g22490D, BnaA09g54090D, BnaA03g24860D, BnaA08g30730D, BnaC03g56080D, BnaC07g03610D, BnaA09g50750D, BnaC03g48560D, BnaAnng20290D, BnaC04g00510D, BnaAnng01360D, BnaC03g66100D, BnaC02g01600D, BnaC09g44690D, BnaC02g10160D, BnaC05g12070D, BnaCnng26270D, BnaC01g10490D, BnaA09g56130D,
BnaC01g44520D, BnaC01g04590D, BnaA05g36640D, BnaC07g03710D, BnaC06g09460D, BnaC05g16810D, BnaA07g16560D, BnaC03g42340D, BnaC03g36730D, BnaC02g22690D, BnaC07g15130D, BnaC05g03350D, BnaC08g09970D, BnaA01g07360D, BnaC09g50590D, BNAA06G24050D, BnaA01g17980D, BnaC02g07700D, BnaA09g44990D, BnaCnng18390D, BnaA09g06690D, BnaCnng11920D, BnaC09g45530D, BnaC07g03150D, BnaC01g32030D,
BnaCnng24510D, BnaC03g12880D, BnaCnng17150D, BnaA06g33960D, BnaC03g68960D, BnaC03g02530D, BnaC09g07590D, BnaA09g56120D, BnaA03g12670D, BnaA07g23240D, BnaC03g49680D, BnaCnng66640D, BnaC08g31350D, BnaA10g16180D, BNAA10G15770D, BnaC03g72160D, BnaCnng06350D, BnaA09g24380D, BnaC05g04900D, BnaC06g02620D, BnaC04g08960D, BnaA08g16750D, BnaC02g08350D, BnaA03g17040D, BnaC08g39010D,
BnaA06g28830D, BnaAnng37470D, BnaA09g44240D, BnaA04g26030D, BnaC05g45680D, BnaA06g20790D, BnaA04g16870D, BnaC09g53250D, BnaC03g30610D, BnaA09g31700D, BnaC09g05280D, BnaA03g02930D, BnaA05g13960D, BnaC06g16320D, BnaA01g14200D, BnaC03g24920D, BnaC04g31700D, BnaA03g41900D, BnaC03g10810D, BnaAnng27400D, BnaC03g05200D, BnaA05g06300D, BnaA05g36010D, BnaC08g37830D, BnaA04g21540D,
BnaA10g03340D, BnaA01g21660D, BnaA09g56060D, BnaA05g06950D, BnaA10g09230D, BnaA01g21090D, BnaA01g01780D, BnaC09g44140D, BnaC08g37250D, BnaC04g46090D, BnaA09g12900D, BnaA01g26480D, BnaCnng77930D, BnaC07g01890D, BnaC01g28170D, BnaC07g11800D, BnaA01g14550D, BnaA07g38100D, BnaA07g36190D, BnaC07g35450D, BnaC02g44030D, BnaC05g23820D, BnaA08g00050D, BnaC04g45880D, BnaA08g10450D,
BnaA07g26050D, BnaC04g36250D, BnaC09g47790D, BnaC06g14250D, BnaC02g13000D, BnaCnng05390D, BnaAnng39600D, BnaC05g16610D, BnaCnng24800D, BnaA08g04370D, BnaCnng51480D, BnaC09g43820D, BnaC09g06220D, BnaC01g21410D, BnaA10g07100D, BnaA10g04470D, BnaC07g32980D, BnaC05g10970D, BnaA09g01960D, BnaA03g40580D, BnaCnng51520D, BnaCnng30750D, BnaC09g21610D, BnaCnng21780D, BnaCnng06950D,
BnaC07g32370D, BnaCnng76840D, BnaA02g10090D, BnaA03g40320D, BnaA03g17660D, BnaC03g32050D, BnaA01g19210D, BnaA08g06600D, BnaC07g39740D, BnaA09g17890D, BnaA03g13290D, BnaA06g34100D, BnaC01g39570D, BnaA09g11900D, BnaC08g05860D, BnaC09g06790D, BnaCnng39920D, BnaC06g07890D, BnaC03g41290D, BnaA10g19930D, BnaAnng11490D, BnaAnng09030D, BnaC03g21810D, BnaC05g50080D, BnaAnng29040D,
BnaC03g38710D, BnaCnng43850D, BnaC02g31630D, BnaC05g42050D, BnaC08g36980D, BnaC08g06700D, BnaC09g52040D, BnaC04g35070D, BnaA10g21060D, BnaC03g53700D, BnaCnng74670D, BnaA01g25030D, BnaC07g14330D, BnaCnng31490D, BnaA08g28680D, BnaCnng03850D, BnaC03g30120D, BnaC01g17120D, BnaC03g56730D, BnaC04g07920D, BnaC01g17070D, BnaCnng43800D, BnaA05g02750D, BnaC05g26780D, BnaA02g19440D,
BnaC03g08670D, BnaAnng17490D, BnaCnng28500D, BnaA08g29350D, BnaA02g11290D, BnaC02g33540D, BnaA05g02080D, BnaA09g45610D, BnaA03g17290D, BnaC03g46590D, BnaA06g18900D, BnaC05g16890D, BnaC07g50620D, BnaC04g02250D, BnaA09g50680D, BnaA09g16290D, BnaC01g37190D, BnaA06g14960D, BnaA01g03060D, BNAC07G28550D, BnaCnng07010D, BnaC06g33200D, BnaC04g12540D, BnaC07g17640D, BnaC04g12630D,
BnaCnng11430D, BnaA07g31510D, BnaC09g32980D, BnaCnng67130D, BnaA01g15760D, BnaC03g10200D, BnaC09g11840D, BnaA02g23900D, BnaC08g37390D, BnaC03g45850D, BnaC01g42390D, BnaA10g12030D, BnaA03g57800D, BnaC04g11220D, BnaA05g31140D, BnaC07g11050D, BnaC03g15000D, BnaC03g67460D, BnaA06g03600D, BnaC03g17880D, BnaC01g36430D, BnaC07g00340D, BnaC02g46950D, BnaC02g42450D, BnaC08g01430D,
BnaA05g02840D, BnaC03g08910D, BnaC08g25390D, BnaA03g23720D, BnaA10g23350D, BnaA03g55200D, BnaC07g39390D, BnaC02g18500D, BnaA01g19000D, BnaA09g05460D, BnaA06g00600D, BnaC04g47540D, BnaC03g65270D, BnaC07g05790D, BnaC01g21270D, BnaA01g30990D, BnaC05g14750D, BnaC02g33450D, BnaC07g29350D, BnaC01g02910D, BnaC04g32250D, BnaC03g07990D, BnaAnng05730D, BnaC03g61900D, BnaC06g36950D,
BnaC01g01840D, BnaC01g33380D, BnaC01g33860D, BnaC06g41930D, BnaA09g33840D, BnaUnng03380D, BnaC04g14990D, BnaA08g21260D, BnaC03g27620D, BNAA06G06610D, BnaC09g07800D, BnaA02g33540D, BnaC07g49100D, BnaA09g47910D, BnaCnng45010D, BnaA09g05750D, BnaA03g23950D, BnaA10g06440D, BnaC09g49890D, BNAC08G36430D, BnaA06g26370D, BnaA10g02330D, BnaC02g10150D, BnaC07g41560D, BnaAnng07530D,
BnaC07g46840D, BnaC01g35370D, BnaA01g31020D, BnaA08g05040D, BnaC04g32740D, BnaA03g48160D, BnaAnng30170D, BnaC05g13130D, BnaCnng32620D, BnaC08g24870D, BnaC07g36450D, BnaA02g23590D, BnaA05g02480D, BnaA03g33370D, BnaA10g07400D, BnaC02g18510D, BnaA06g09380D, BnaAnng30220D, BnaC05g49250D, BnaC07g26120D, BnaAnng35540D, BnaA05g21230D, BnaC03g00660D, BnaA01g14540D, BnaC05g01920D,
BnaC03g48850D, BnaA04g28760D, BnaC09g09610D, BnaA04g25830D, BnaA03g49360D, BnaA10g11190D, BnaCnng71080D, BnaAnng31330D, BnaA06g08760D, BnaA04g02330D, BnaA03g47890D, BnaC03g04120D, BnaA09g09350D, BnaCnng18930D, BnaA03g15660D, BnaA03g58190D, BnaC09g31440D, BnaA10g21420D, BnaC04g22620D, BnaC03g51680D, BnaA06g16510D, BnaC05g05970D, BnaA02g07560D, BnaA07g32010D, BnaCnng78420D,
BnaCnng41920D, BnaC07g47070D, BnaUnng00680D, BnaC09g06780D, BnaA02g03120D, BnaC09g34300D, BnaC01g36440D, BnaC02g22550D, BnaCnng78190D, BnaA07g21780D, BnaA06g28120D, BnaA03g51910D, BnaC06g40560D, BnaCnng77630D, BnaC09g53610D, BnaA07g01500D, BnaCnng24620D, BnaC07g28600D, BnaA03g46400D, BnaCnng59940D, BnaA03g35410D, BnaC06g18890D, BnaA03g01590D, BnaC02g15640D, BNACNNG31240D,
BnaA10g23260D, BnaA09g06780D, BnaC02g43570D, BnaA10g26900D, BnaC09g47830D, BnaA09g29940D, BnaA03g17990D, BnaA08g28690D, BnaAnng24710D, BnaA09g28800D, BnaA10g03080D, BnaC06g25340D, BnaC01g42250D, BnaAnng12830D, BnaA07g21840D, BnaC01g41290D, BnaAnng41450D, BnaC04g28230D
